Organism: Rhodovulum adriaticum. Proteins placed by automatic annotation (unreviewed entries).

Sub-pathway: L-valine from pyruvate
Step 1 of 4: acetolactate synthase (EC 2.2.1.6). Genes: EV656_102125 (A0A4R2NW16), EV656_102124 (A0A4R2NX28)
  2 pyruvate + H(+) = (2S)-2-acetolactate + CO2 [RHEA:25249]
Step 2 of 4: ketol-acid reductoisomerase (NADP(+)) (EC 1.1.1.86); ketol-acid reductoisomerase [NAD(P)(+)] (EC 1.1.1.383). Genes: ilvC (EV656_11052, A0A4R2NK09)
  (2R)-2,3-dihydroxy-3-methylbutanoate + NADP(+) = (2S)-2-acetolactate + NADPH + H(+) [RHEA:22068]
  (2R,3R)-2,3-dihydroxy-3-methylpentanoate + NADP(+) = (S)-2-ethyl-2-hydroxy-3-oxobutanoate + NADPH + H(+) [RHEA:13493]
Step 3 of 4: dihydroxy-acid dehydratase (EC 4.2.1.9). Genes: ilvD (EV656_10763, A0A4R2NLT8)
  (2R)-2,3-dihydroxy-3-methylbutanoate = 3-methyl-2-oxobutanoate + H2O [RHEA:24809]
  (2R,3R)-2,3-dihydroxy-3-methylpentanoate = (S)-3-methyl-2-oxopentanoate + H2O [RHEA:27694]
Step 4 of 4: branched-chain-amino-acid transaminase (EC 2.6.1.42). Genes: ilvE (EV656_101676, A0A4R2P1F6)
  L-leucine + 2-oxoglutarate = 4-methyl-2-oxopentanoate + L-glutamate [RHEA:18321]
  L-isoleucine + 2-oxoglutarate = (S)-3-methyl-2-oxopentanoate + L-glutamate [RHEA:24801]
  L-valine + 2-oxoglutarate = 3-methyl-2-oxobutanoate + L-glutamate [RHEA:24813]

Pathway: L-valine biosynthesis (amino-acid biosynthesis) in Rhodovulum adriaticum.
